# Glycosylphosphatidylinositol (GPI)-anchor biosynthesis - Papilio polytes (common Mormon)
KEGG pathway ppot00563
Organism: Papilio polytes (common Mormon) (Eukaryotes > Animals > Insects > Lepidoptera)
The steps and any description are KEGG's general ones. This genome's genes are matched to them by orthology.
Class: Metabolism > Glycan biosynthesis and metabolism

GPI-anchor biosynthesis, core oligosaccharide (module M00065, partly present):
Step 1: 1-Phosphatidyl-D-myo-inositol => (GlcNAc)1 (Ino-P)1. UDP-N-acetyl-D-glucosamine + 1-Phosphatidyl-D-myo-inositol <=> UDP + G00143 (R05916, EC 2.4.1.198). Catalysed by phosphatidylinositol N-acetylglucosaminyltransferase subunit A: PIG-A (106105030); phosphatidylinositol N-acetylglucosaminyltransferase subunit H: 106100994; phosphatidylinositol N-acetylglucosaminyltransferase subunit Q: PIG-Q (106107448); phosphatidylinositol N-acetylglucosaminyltransferase subunit P: PIG-P (106109284).
Step 2: (GlcNAc)1 (Ino-P)1 => (GlcN)1 (Ino-P)1. G00143 + H2O <=> G00144 + Acetate (R05917, EC 3.5.1.89). Catalysed by N-acetylglucosaminylphosphatidylinositol deacetylase: PIG-L (106108619).
Step 3: (GlcN)1 (Ino-P)1 => (GlcN)1 (Ino(acyl)-P)1. G00144 + Palmitoyl-CoA <=> G00145 + CoA (R05918, EC 2.3.-.-). Catalysed by glucosaminylphosphatidylinositol acyltransferase: 106101308.
Step 4: (GlcN)1 (Ino(acyl)-P)1 => (GlcN)1 (Ino(acyl)-P)1 (Man)1. Dolichyl phosphate D-mannose + G00145 <=> Dolichyl phosphate + G00146 (R05919, EC 2.4.1.-). Catalysed by GPI mannosyltransferase 1 subunit M: PIG-M (106108848); GPI mannosyltransferase 1 subunit X: PIG-X (106107561).
Step 5: (GlcN)1 (Ino(acyl)-P)1 (Man)1 <=> (GlcN)1 (Ino(acyl)-P)1 (Man)2. G00146 + Dolichyl phosphate D-mannose <=> G13128 + Dolichyl phosphate (R12350, EC 2.4.1.-). Catalysed by GPI mannosyltransferase 2: PIG-V (106104817).
Step 6: (GlcN)1 (Ino(acyl)-P)1 (Man)2 <=> (GlcN)1 (Ino(acyl)-P)1 (Man)2 (EtN)1 (P)1. G13128 + Phosphatidylethanolamine <=> G00148 + 1,2-Diacyl-sn-glycerol (R12351, EC 2.7.-.-). Catalysed by GPI ethanolamine phosphate transferase 1: PIG-N (106100636).
Step 7: (GlcN)1 (Ino(acyl)-P)1 (Man)2 (EtN)1 (P)1 => (GlcN)1 (Ino(acyl)-P)1 (Man)3 (EtN)1 (P)1. Dolichyl phosphate D-mannose + G00148 <=> Dolichyl phosphate + G00149 (R05922, EC 2.4.1.-). Catalysed by GPI mannosyltransferase 3: PIG-B (106105470).
Step 8: (GlcN)1 (Ino(acyl)-P)1 (Man)3 (EtN)1 (P)1 => (GlcN)1 (Ino(acyl)-P)1 (Man)3 (EtN)2 (P)2. Phosphatidylethanolamine + G00149 <=> 1,2-Diacyl-sn-glycerol + G13044 (R08107, EC 2.7.-.-). Catalysed by GPI ethanolamine phosphate transferase 2/3 subunit F: PIG-F (106106058); GPI ethanolamine phosphate transferase 3 subunit O: PIG-O (106102501).
Step 9: (GlcN)1 (Ino(acyl)-P)1 (Man)3 (EtN)2 (P)2 => (GlcN)1 (Ino(acyl)-P)1 (Man)3 (EtN)3 (P)3. Phosphatidylethanolamine + G13044 <=> 1,2-Diacyl-sn-glycerol + G13152 (R12702, EC 2.7.-.-). Catalysed by GPI ethanolamine phosphate transferase 2/3 subunit F: PIG-F; ethanolamine phosphate transferase 2 subunit G: PIG-G (106102122).

GPI-anchor remodeling (module M00983, partly present):
Step 1: C22970 => C22971. Reaction R13398. No gene is listed for this step.
Step 2: C22971 => C22963. C22971 + H2O <=> C22963 + Ethanolamine phosphate (R13399, EC 3.1.-.-). Catalysed by ethanolamine phosphate phosphodiesterase: PGAP5 (106099518), PGAP5 (106100653).
Step 3: C22963 => C22964. C22963 + H2O <=> C22964 + Unsaturated fatty acid (R13394, EC 3.1.1.-). Catalysed by post-GPI attachment to proteins factor 3: PGAP3 (106103940).
Step 4: C22964 => C22965. C22964 + Stearoyl-CoA <=> C22965 + CoA (R13396, EC 2.3.1.-). Catalysed by post-GPI attachment to proteins factor 2: 106102020, 106104979.

Further reactions:
  Dolichyl phosphate D-mannose + (GlcN)1 (Ino(acyl)-P)1 (Man)3 (EtN)1 (P)1 => (GlcN)1 (Ino(acyl)-P)1 (Man)4 (EtN)1 (P)1. Dolichyl phosphate D-mannose + G00149 <=> Dolichyl phosphate + G00140 (R07129, EC 2.4.1.-). Catalysed by GPI mannosyltransferase 4: PIG-Z (106099343).
  (GlcN)1 (Ino(acyl)-P)1 (Man)4 (EtN)1 (P)1 + Phosphatidylethanolamine => (GlcN)1 (Ino(acyl)-P)1 (Man)4 (EtN)2 (P)2. Phosphatidylethanolamine + G00140 <=> 1,2-Diacyl-sn-glycerol + G00141 (R05923, EC 2.7.-.-). Catalysed by GPI ethanolamine phosphate transferase 2/3 subunit F: PIG-F; GPI ethanolamine phosphate transferase 3 subunit O: PIG-O.
  (GlcN)1 (Ino(acyl)-P)1 (Man)4 (EtN)2 (P)2 + Phosphatidylethanolamine => (GlcN)1 (Ino(acyl)-P)1 (Man)4 (EtN)3 (P)3. Phosphatidylethanolamine + G00141 <=> 1,2-Diacyl-sn-glycerol + G00151 (R05924, EC 2.7.-.-). Catalysed by GPI ethanolamine phosphate transferase 2/3 subunit F: PIG-F; ethanolamine phosphate transferase 2 subunit G: PIG-G.
  C22966 => C22967. C22966 + H2O <=> C22967 + Unsaturated fatty acid (R13395, EC 3.1.1.-). Catalysed by post-GPI attachment to proteins factor 3: PGAP3.

Other genes on the map:
  GAA1 (106103150): glycosylphosphatidylinositol anchor attachment 1 protein [K05289]
  PIG-K (106102386): putative GPI-anchor transamidase [K05290]
  PIG-S (106108425): GPI transamidase component PIG-S isoform X1 [K05291]
  PIG-T (106100718): GPI transamidase component PIG-T [K05292]
  PIG-U (106100452): phosphatidylinositol glycan anchor biosynthesis class U protein [K05293]
